Organism: Punica granatum
Source: MapMan bin assignment (PLAZA 5.0)

Genes assigned to this bin (28):
PGR142G3895, PGR004G2713, PGR031G2435, PGR004G0379, PGR083G1006, PGR004G0338, PGR042G1099, PGR031G3258, PGR004G2101, PGR004G1358, PGR102G1561, PGR042G3992, PGR142G4109, PGR031G3786, PGR083G1931, PGR142G4027, PGR004G2217, PGR042G0131, PGR042G0688, PGR004G2552, PGR004G0604, PGR044G1049, PGR004G1223, PGR142G0439, PGR044G0244,
PGR004G1957, PGR042G0696, PGR004G2845

MapMan bin: Protein homeostasis > proteolysis > cysteine-type peptidase activities > C1-class protease (Papain)
Identifier: 19.4.1.1
Parent bin: Protein homeostasis > proteolysis > cysteine-type peptidase activities
